Purine salvage in Pyrobaculum aerophilum IM2

Genome GCF_000007225.1 (Crenarchaeota); 3 of 5 orthologous groups present.

- XapA, Purine nucleoside phosphorylase (COG0005; EC 2.4.2.1): PAE_RS11410 (WP_011009318.1, 279 aa)
  (1) a purine D-ribonucleoside + phosphate = a purine nucleobase + alpha-D-ribose 1-phosphate. (2) a purine 2'-deoxy-D-ribonucleoside + phosphate = a purine nucleobase + 2-deoxy-alpha-D-ribose 1-phosphate
- Apt, Adenine/guanine phosphoribosyltransferases (COG0503; EC 2.4.2.7): PAE_RS06795 (WP_011008395.1, 231 aa)
  AMP + diphosphate = 5-phospho-alpha-D-ribose 1-diphosphate + adenine
- Hpt1, Hypoxanthine phosphoribosyltransferase (COG2236; EC  2.4.2.8;EC 2.4.2.22): PAE_RS10320 (WP_011009105.1, 220 aa), PAE_RS12015 (WP_011009440.1, 181 aa)
  IMP + diphosphate = hypoxanthine + 5-phospho-alpha-D-ribose 1-diphosphate; XMP + diphosphate = xanthine + 5-phospho-alpha-D-ribose 1-diphosphate
Not found in this genome: DeoD (COG0813), HptA (COG0634)
